L-threonine biosynthesis in Ditibartonella choladocola

Class: Amino-acid biosynthesis. Proteins placed by automatic annotation (unreviewed entries).

Sub-pathway: L-threonine from L-aspartate
Step 1 of 5: aspartate kinase (EC 2.7.2.4). Genes: BBC0122_006270 (A0A1U9MFX4)
  L-aspartate + ATP = 4-phospho-L-aspartate + ADP [RHEA:23776]
Step 2 of 5: aspartate-semialdehyde dehydrogenase (EC 1.2.1.11). Genes: asd (BBC0122_020990, A0A1U9MJV1)
  L-aspartate 4-semialdehyde + phosphate + NADP(+) = 4-phospho-L-aspartate + NADPH + H(+) [RHEA:24284]
Step 4 of 5: homoserine kinase (EC 2.7.1.39). Genes: thrB (BBC0122_007200, A0A1U9MGL3)
  L-homoserine + ATP = O-phospho-L-homoserine + ADP + H(+) [RHEA:13985]
Step 5 of 5: threonine synthase (EC 4.2.3.1). Genes: BBC0122_007270 (A0A1U9MG84)
  O-phospho-L-homoserine + H2O = L-threonine + phosphate [RHEA:10840]

Not placed at a step:
Other members. Genes: BBC0122_012320 (A0A1U9MHL5)
